Pathway: Other types of O-glycan biosynthesis - Rhodococcus koreensis
KEGG pathway rko00514
Organism: Rhodococcus koreensis (Prokaryotes > Bacteria > Actinomycetota > Rhodococcus)
Projected from a reference pathway through KEGG orthologs, so not all of it need apply to this organism.
Class: Metabolism > Glycan biosynthesis and metabolism

[Reactions]
* Dolichyl phosphate D-mannose + [Protein]-L-serine <=> Dolichyl phosphate + G13027 (R07620, EC 2.4.1.109). Catalysed by dolichyl-phosphate-mannose-protein mannosyltransferase: JWS14_30985.
